superpathway of C28 brassinosteroid biosynthesis

Organism: Anacardium occidentale
Source: CashewCyc enzyme list, placed on PMN pathways by enzyme name (computationally predicted pathway/genome database)

Steps:
1. H+ + teasterone + NADPH + dioxygen => 7-oxateasterone + NADP+ + H2O (EC 1.14.13; RXN-11537)
   no enzyme is linked to this step in the database
2. 7-oxateasterone => 7-oxatyphasterol (RXN-11539)
   no enzyme is linked to this step in the database
3. H+ + typhasterol + NADPH + dioxygen => 7-oxatyphasterol + NADP+ + H2O (EC 1.14.13; RXN-11538)
   no enzyme is linked to this step in the database
[brassinosteroid biosynthesis II]
4. campesterol => campest-4-en-3β-ol (EC 5.3.3.1; RXN-709)
   no enzyme is linked to this step in the database
5. campest-4-en-3β-ol + NAD+ => campest-4-en-3-one + NADH + H+ (EC 1.1.1.357; RXN-710)
   no enzyme is linked to this step in the database
6. H+ + campest-4-en-3-one + dioxygen + NADPH => (22α)-hydroxy-campest-4-en-3-one + H2O + NADP+ (EC 1.14.13; RXN-4231)
   enzyme: campest-4-en-3-one hydroxylase, encoded by Anaoc.0014s0893, Anaoc.0017s0258, Anaoc.0014s0892, Anaoc.0610s0003, Anaoc.0610s0004, Anaoc.0002s1015, Anaoc.0006s0413, Anaoc.0001s0948, Anaoc.0999s0008
7. H+ + campesterol + dioxygen + NADPH => (22α)-hydroxy-campesterol + H2O + NADP+ (EC 1.14.13; RXN-4225)
   enzyme: campesterol,NADPH:oxygen oxidoreductase, encoded by Anaoc.0014s0893, Anaoc.0017s0258, Anaoc.0014s0892, Anaoc.0610s0003, Anaoc.0610s0004, Anaoc.0002s1015, Anaoc.0006s0413, Anaoc.0001s0948, Anaoc.0999s0008
8. (22α)-hydroxy-campesterol + an oxidized electron carrier => (22α)-hydroxy-campest-4-en-3-one + a reduced two electron carrier (EC 1.1.99; RXN-4226)
   no enzyme is linked to this step in the database
9. H+ + (22α)-hydroxy-campest-4-en-3-one + NADPH => (22S,24R)-22-hydroxy-5α-ergostan-3-one + NADP+ (EC 1.3.1; RXN-4229)
   no enzyme is linked to this step in the database
   follows step 6
10. H+ + campest-4-en-3-one + NADPH => (5α)-campestan-3-one + NADP+ (EC 1.3.1; RXN-711)
   no enzyme is linked to this step in the database
   follows step 5
11. H+ + (5α)-campestan-3-one + dioxygen + NADPH => (22S,24R)-22-hydroxy-5α-ergostan-3-one + H2O + NADP+ (EC 1.14.13; RXN-4230)
   no enzyme is linked to this step in the database
12. (22S,24R)-22-hydroxy-5α-ergostan-3-one + a reduced two electron carrier => 6-deoxocathasterone + an oxidized electron carrier (EC 1.1; RXN-4228)
   no enzyme is linked to this step in the database
   follows step 9
13. (5α)-campestan-3-one + a reduced two electron carrier => campestanol + an oxidized electron carrier (EC 1.1; RXN-712)
   no enzyme is linked to this step in the database
   follows step 10
14. H+ + campestanol + dioxygen + NADPH => 6-deoxocathasterone + H2O + NADP+ (EC 1.14.13; RXN-773)
   enzyme: campestanol hydroxylase, encoded by Anaoc.0014s0893, Anaoc.0017s0258, Anaoc.0014s0892, Anaoc.0610s0003, Anaoc.0610s0004, Anaoc.0002s1015, Anaoc.0006s0413, Anaoc.0001s0948, Anaoc.0999s0008
15. 6-deoxocathasterone + dioxygen + a reduced two electron carrier => 6-deoxoteasterone + H2O + an oxidized electron carrier (EC 1.14.99; RXN-774)
   enzyme: 6-deoxocathasterone hydroxylase, encoded by Anaoc.0646s0020, Anaoc.0016s1047, Anaoc.0011s0858
   follows step 12
16. 6-deoxoteasterone + an oxidized electron carrier => 3-dehydro-6-deoxoteasterone + a reduced two electron carrier (EC 1.1; RXN-775)
   no enzyme is linked to this step in the database
17. (22S,24R)-22-hydroxy-5α-ergostan-3-one + dioxygen + NADPH + H+ => 3-dehydro-6-deoxoteasterone + NADP+ + H2O (EC 1.14.13.112; RXN-11101)
   enzyme: (22S)-22-hydroxy-5alpha-campestan-3-one C-23 hydroxylase, encoded by Anaoc.0017s0187, Anaoc.0631s0008, Anaoc.0007s0571, Anaoc.0004s1066, Anaoc.0001s1076
   follows step 9
18. H+ + (22α)-hydroxy-campest-4-en-3-one + NADPH + dioxygen => (22R,23R)-22,23-dihydroxy-campest-4-en-3-one + NADP+ + H2O (EC 1.14.13; RXN-11530)
   enzyme: (22S)-22-hydroxy-campest-4-en-3-one C-23 hydroxylase, encoded by Anaoc.0017s0187, Anaoc.0631s0008, Anaoc.0007s0571, Anaoc.0004s1066, Anaoc.0001s1076
   follows step 8
19. H+ + (22α)-hydroxy-campesterol + NADPH + dioxygen => (22R,23R)-22,23-dihydroxycampesterol + NADP+ + H2O (EC 1.14.13; RXN-11529)
   enzyme: (22S)-22-hydroxy-campesterol C-23 hydroxylase, encoded by Anaoc.0017s0187, Anaoc.0631s0008, Anaoc.0007s0571, Anaoc.0004s1066, Anaoc.0001s1076
   follows step 7
20. (22R,23R)-22,23-dihydroxycampesterol + an oxidized electron carrier => (22R,23R)-22,23-dihydroxy-campest-4-en-3-one + a reduced two electron carrier (EC 1.1.99; RXN-11533)
   no enzyme is linked to this step in the database
21. (22R,23R)-22,23-dihydroxy-campest-4-en-3-one + a reduced two electron carrier => 3-dehydro-6-deoxoteasterone + an oxidized electron carrier (EC 1.1; RXN-11534)
   no enzyme is linked to this step in the database
   follows step 18
22. 3-dehydro-6-deoxoteasterone + a reduced two electron carrier => 6-deoxotyphasterol + an oxidized electron carrier (EC 1.1; RXN-776)
   no enzyme is linked to this step in the database
   follows step 17, 16
23. a reduced two electron carrier + (22S,24R)-22-hydroxy-5α-ergostan-3-one => 3-epi-6-deoxocathasterone + an oxidized electron carrier (EC 1.1.99; RXN-11532)
   no enzyme is linked to this step in the database
   follows step 9
24. H+ + 3-epi-6-deoxocathasterone + NADPH + dioxygen => 6-deoxotyphasterol + NADP+ + H2O (EC 1.14.13; RXN-11531)
   enzyme: 3-epi-6-deoxocathasterone C-23 hydroxylase, encoded by Anaoc.0017s0187, Anaoc.0631s0008, Anaoc.0007s0571, Anaoc.0004s1066, Anaoc.0001s1076

Genes (17): Anaoc.0014s0893, Anaoc.0017s0258, Anaoc.0014s0892, Anaoc.0610s0003, Anaoc.0610s0004, Anaoc.0002s1015, Anaoc.0006s0413, Anaoc.0001s0948, Anaoc.0999s0008, Anaoc.0646s0020, Anaoc.0016s1047, Anaoc.0011s0858, Anaoc.0017s0187, Anaoc.0631s0008, Anaoc.0007s0571, Anaoc.0004s1066, Anaoc.0001s1076

Identifier: PWY-6544
Sub-pathways: brassinosteroid biosynthesis II
Evidence in the reference record: experimental
References: PMID 17138693, 12529536

Summary (from the reference record of this pathway):
Brassinosteroids (BRs) are steroidal hormones that regulate the growth and development of plants. The most abundant and widely occurring BRs are C28 steroids, and among them, brassinolide (BL) is the most biologically active one. The biosynthesis pathway of BL was initially elucidated by extensive metabolic studies which suggested parallel-branched pathways, namely the early and late C-6 oxidation pathways (brassinosteroid biosynthesis I). In all plant species examined to date, the 6-deoxo intermediates are predominant indicating that the late C-6 oxidation branch is the main route. Following the identification and biochemical characterization of CYP P450s involved in BR biosynthesis, an early C-22 oxidation branch (brassinosteroid biosynthesis II) was proposed which was indicated to be the dominant route leading to BL biosynthesis. More recently, a new shortcut via C-23 hydroxylation following C-22 oxidation was demonstrated (brassinosteroid biosynthesis II). Additional modifications (for example, lactonization) of the intermediates have also been reported [PMID 18685225]. The BL biosynthesis pathway may be best represented as a grid where substantial interconnections between the different proposed routes exist [PMID 17138693, 12529536].
